Organism: Ananas comosus
Source: PineappleCyc enzyme list, placed on PMN pathways by enzyme name (computationally predicted pathway/genome database)

Reactions in order:
1. pyruvate + NADH + H+ <=> (S)-lactate + NAD+ (EC 1.1.1.27)
   enzyme: lactate dehydrogenase, encoded by Aco005152, Aco002195
   enzyme: L-lactate dehydrogenase, encoded by Aco017528, Aco017525

Genes (4): Aco005152, Aco002195, Aco017528, Aco017525

The pathway described above is: pyruvate fermentation to (S)-lactate

Identifier: PWY-5481
Synonyms: pyruvic acid fermentation to L-lactic acid
Pathway class: Pyruvate Fermentation to Lactate
Evidence in the reference record: computational

Summary (from the reference record of this pathway):
Pyruvate, the final product of glycolysis, is often converted to lactate in the absence of oxygen. The reaction helps the organism alleviate excess of reducing power in the form of NADH. The enzyme catalyzing this reaction, lactate dehydrogenase, is found in most organisms, including both prokaryotes and eukaryotes. Although there is evidence for protein with similarity to lactate dehydrogenase in Arabidopsis, the biochemical activity and biological importance of this enzyme has not been characterized in this species. But, there is evidence that lactose dehydrogenase transcripts are up-regulated in other plant species, such as tomato, under anoxic conditions. An accompanying rise in lactate dehydrogenase activity occurs under these conditions [PMID 9426593]. pyruvate, the final product of glycolysis, is often converted to lactate in the absence of oxygen. The reaction helps the organism alleviate excess of reducing power in the form of NADH. The enzyme catalyzing this reaction, lactate dehydrogenase, is found in most organisms, including both prokaryotes and eukaryotes.
